Protein lipoylation via exogenous pathway in Mesobacillus foraminis

Class: Protein modification. Proteins placed by automatic annotation (unreviewed entries).

Sub-pathway: protein N(6)-(lipoyl)lysine from lipoate
Step 1 of 2: lipoate--protein ligase (EC 6.3.1.20). Genes: EV146_101287 (A0A4R2BL22)
  L-lysyl-[lipoyl-carrier protein] + (R)-lipoate + ATP = N(6)-[(R)-lipoyl]-L-lysyl-[lipoyl-carrier protein] + AMP + diphosphate + H(+) [RHEA:49288]
